Tryptophan metabolism in Clostridium viride DSM 6836
Subsystem of AGORA2 Clostridium viride DSM 6836, a genome-scale metabolic model of Clostridium viride DSM 6836, version 2.01. It holds 9 reactions and 11 genes.

1. Acetyl Coenzyme A C-Acetyltransferase, EC 2.3.1.9
   2 Acetyl-CoA <=> Acetoacetyl-CoA + CoA  (cytosol)
   Genes: (g.240353.CDS.1797 or g.240353.CDS.1779 or g.240353.CDS.656) or (g.240353.CDS.656 or g.240353.CDS.1797 or g.240353.CDS.1779)
   Rhea 21039; KEGG R00238; MetaNetX MNXR95194

2. anthranilate synthase, EC 4.1.3.27
   chorismate + L-glutamine => anthranilate + L-glutamate + H+ + Pyruvate  (cytosol)
   Genes: g.240353.CDS.1095 and g.240353.CDS.1650
   MetaNetX MNXR32743

3. anthranilate phosphoribosyltransferase, EC 2.4.2.18
   anthranilate + 5-Phospho-alpha-D-ribose 1-diphosphate => Diphosphate + N-(5-Phospho-D-ribosyl)anthranilate  (cytosol)
   Genes: g.240353.CDS.1492
   MetaNetX MNXR68365

4. phosphoribosylanthranilate isomerase, EC 5.3.1.24
   N-(5-Phospho-D-ribosyl)anthranilate <=> 1-(2-Carboxyphenylamino)-1-deoxy-D-ribulose 5-phosphate  (cytosol)
   Genes: g.240353.CDS.1215
   MetaNetX MNXR4422

5. indole-3-glycerol-phosphate synthase, EC 4.1.1.48
   1-(2-Carboxyphenylamino)-1-deoxy-D-ribulose 5-phosphate + H+ => C-(3-Indolyl)-glycerol 3-phosphate + CO2 + H2O  (cytosol)
   Genes: g.240353.CDS.1842
   MetaNetX MNXR3091

6. tryptophan synthase (indoleglycerol phosphate), EC 4.2.1.20
   C-(3-Indolyl)-glycerol 3-phosphate + L-serine => Glyceraldehyde 3-phosphate + H2O + L-tryptophan  (cytosol)
   Genes: (g.240353.CDS.1759 or g.240353.CDS.2280) and g.240353.CDS.1354
   MetaNetX MNXR7565

7. tryptophan synthase (indoleglycerol phosphate), EC 4.1.2.8, 4.2.1.20
   C-(3-Indolyl)-glycerol 3-phosphate => Glyceraldehyde 3-phosphate + Indole  (cytosol)
   Genes: (g.240353.CDS.1759 or g.240353.CDS.2280) and g.240353.CDS.1354

8. tryptophan synthase (indole), EC 4.2.1.122, 4.2.1.20
   Indole + L-serine => H2O + L-tryptophan  (cytosol)
   Genes: g.240353.CDS.1354 and (g.240353.CDS.1759 or g.240353.CDS.2280)

9. anthranilate synthase 2, EC 4.1.3.27
   chorismate + Ammonium => anthranilate + H2O + H+ + Pyruvate  (cytosol)
   Genes: g.240353.CDS.1095 and g.240353.CDS.1650
   MetaNetX MNXR81688